MapMan bin: Coenzyme metabolism > chlorophyll metabolism > chlorophyll biosynthesis > magnesium-chelatase complex > component CHLI
Species: Oryza brachyantha
Database: MapMan bin assignment (PLAZA 5.0)
Identifier: 7.13.1.1.3
Parent bin: Coenzyme metabolism > chlorophyll metabolism > chlorophyll biosynthesis > magnesium-chelatase complex

Genes assigned to this bin (1):
- OB03G32320
